Galactose metabolism in Haloplasma contractile SSD-17B

Class: Carbohydrate metabolism. Proteins placed by automatic annotation (unreviewed entries).

Member: galactokinase (EC 2.7.1.6). Genes: galK (HLPCO_000713, U2FPY0)
  alpha-D-galactose + ATP = alpha-D-galactose 1-phosphate + ADP + H(+) [RHEA:13553]
Member: UDP-glucose--hexose-1-phosphate uridylyltransferase (EC 2.7.7.12). Genes: galT (HLPCO_000711, U2DXV8)
  alpha-D-galactose 1-phosphate + UDP-alpha-D-glucose = alpha-D-glucose 1-phosphate + UDP-alpha-D-galactose [RHEA:13989]
Member: UDP-glucose 4-epimerase (EC 5.1.3.2). Genes: galE (HLPCO_000712, U2EDN8)
  UDP-alpha-D-glucose = UDP-alpha-D-galactose [RHEA:22168]
